Organism: Beta vulgaris
Source: MapMan bin assignment (PLAZA 5.0)

Genes assigned to this bin (1):
- EL10Ac1g00017

MapMan bin: Protein homeostasis > ubiquitin-proteasome system > ubiquitin-fold protein conjugation > UFM conjugation > ubiquitin-fold protein (UFM)
Identifier: 19.2.2.6.1
Parent bin: Protein homeostasis > ubiquitin-proteasome system > ubiquitin-fold protein conjugation > UFM conjugation
